RNA processing > RNA 3'-end processing > mRNA polyadenylation > Cleavage Stimulatory Factor (CstF) complex > component CstF50
Helianthus annuus, MapMan bin assignment (PLAZA 5.0)

Identifier: 16.3.1.3.3
Parent bin: RNA processing > RNA 3'-end processing > mRNA polyadenylation > Cleavage Stimulatory Factor (CstF) complex

Genes assigned to this bin (1):
- HanXRQChr05g0154271
